L-arginine biosynthesis in Pasteurella testudinis DSM 23072

Class: Amino-acid biosynthesis. Proteins placed by automatic annotation (unreviewed entries).

Sub-pathway: N(2)-acetyl-L-ornithine from L-glutamate
Step 1 of 4: amino-acid N-acetyltransferase (EC 2.3.1.1). Genes: argA (SAMN05660772_00282, A0A1W1UD74)
  L-glutamate + acetyl-CoA = N-acetyl-L-glutamate + CoA + H(+) [RHEA:24292]
Step 2 of 4: acetylglutamate kinase (EC 2.7.2.8). Genes: argB (SAMN05660772_01567, A0A1W1VB70)
  N-acetyl-L-glutamate + ATP = N-acetyl-L-glutamyl 5-phosphate + ADP [RHEA:14629]
Step 3 of 4: N-acetyl-gamma-glutamyl-phosphate reductase (EC 1.2.1.38). Genes: argC (SAMN05660772_01566, A0A1W1VBD9)
  N-acetyl-L-glutamate 5-semialdehyde + phosphate + NADP(+) = N-acetyl-L-glutamyl 5-phosphate + NADPH + H(+) [RHEA:21588]
Step 4 of 4: acetylornithine transaminase (EC 2.6.1.11). Genes: argD (SAMN05660772_01161, A0A1W1V5H5)
  N(2)-acetyl-L-ornithine + 2-oxoglutarate = N-acetyl-L-glutamate 5-semialdehyde + L-glutamate [RHEA:18049]

Sub-pathway: carbamoyl phosphate from bicarbonate
Step 1 of 1: carbamoyl-phosphate synthase (glutamine-hydrolyzing) (EC 6.3.5.5). Genes: carA (SAMN05660772_01901, A0A1W1UKR0)
  hydrogencarbonate + L-glutamine + 2 ATP + H2O = carbamoyl phosphate + L-glutamate + 2 ADP + phosphate + 2 H(+) [RHEA:18633]
  L-glutamine + H2O = L-glutamate + NH4(+) [RHEA:15889]
Step 1 of 1: carbamoyl-phosphate synthase (glutamine-hydrolyzing) (EC 6.3.5.5); carbamoyl-phosphate synthase (ammonia) (EC 6.3.4.16). Genes: carB (SAMN05660772_01904, A0A1W1ULH4)
  hydrogencarbonate + L-glutamine + 2 ATP + H2O = carbamoyl phosphate + L-glutamate + 2 ADP + phosphate + 2 H(+) [RHEA:18633]
  hydrogencarbonate + NH4(+) + 2 ATP = carbamoyl phosphate + 2 ADP + phosphate + 2 H(+) [RHEA:18029]

Sub-pathway: L-arginine from L-ornithine and carbamoyl phosphate
Step 2 of 3: argininosuccinate synthase (EC 6.3.4.5). Genes: argG (SAMN05660772_01671, A0A1W1UHT3)
  L-citrulline + L-aspartate + ATP = 2-(N(omega)-L-arginino)succinate + AMP + diphosphate + H(+) [RHEA:10932]
Step 3 of 3: argininosuccinate lyase (EC 4.3.2.1). Genes: SAMN05660772_00733 (A0A1W1USB3), argH (SAMN05660772_01568, A0A1W1VC25)
  2-(N(omega)-L-arginino)succinate = fumarate + L-arginine [RHEA:24020]

Not placed at a step:
Other members. Genes: argR (SAMN05660772_01781, A0A1W1UJ77)
